One subsystem of EMBL GEMs Yuhushiella deserti CGMCC 4 5579, a genome-scale metabolic model of Yuhushiella deserti CGMCC 4 5579: 19 reactions and 21 genes.
The model file names no subsystems; reactions are grouped by the subsystem or pathway that their identifiers have in BiGG, VMH, KEGG or MetaCyc, so a group may be only a fragment of its pathway.

reaction | equation | compartment | EC | gene rule | PMID
3-deoxy-D-arabino-heptulosonate 7-phosphate synthetase | D-Erythrose 4-phosphate + H2O + Phosphoenolpyruvate => 2-Dehydro-3-deoxy-D-arabino-heptonate 7-phosphate + Phosphate | cytosol | 2.5.1.54 | WP_092530624.1 or WP_092530755.1 or WP_092531759.1 | -
3-dehydroquinate synthase | 2-Dehydro-3-deoxy-D-arabino-heptonate 7-phosphate => 3-Dehydroquinate + Phosphate | cytosol | 4.2.3.4 | WP_092533583.1 | -
3-dehydroquinate dehydratase, irreversible | 3-Dehydroquinate => 3-Dehydroshikimate + H2O | cytosol | 4.2.1.10 | WP_092533579.1 | -
Shikimate dehydrogenase | 3-Dehydroshikimate + H+ + NADPH <=> NADP+ + Shikimate | cytosol | 1.1.1.282 | WP_092533615.1 | -
Shikimate kinase | ATP + Shikimate => ADP + H+ + Shikimate 5-phosphate | cytosol | 2.7.1.71 | WP_092533586.1 | -
3-phosphoshikimate 1-carboxyvinyltransferase | Phosphoenolpyruvate + Shikimate 5-phosphate <=> 5-O-(1-Carboxyvinyl)-3-phosphoshikimate + Phosphate | cytosol | 2.5.1.19 | WP_092536905.1 | -
Chorismate synthase | 5-O-(1-Carboxyvinyl)-3-phosphoshikimate => Chorismate + Phosphate | cytosol | 4.2.3.5 | WP_092533589.1 | -
Anthranilate synthase | Chorismate + L-Glutamine => Anthranilate + L-Glutamate + H+ + Pyruvate | cytosol | 4.1.3.27 | WP_092526809.1 or WP_092531826.1 | -
Anthranilate phosphoribosyltransferase | Anthranilate + 5-Phospho-alpha-D-ribose 1-diphosphate => Diphosphate + N-(5-Phospho-D-ribosyl)anthranilate | cytosol | 2.4.2.18 | WP_092531973.1 | -
Phosphoribosylanthranilate isomerase (irreversible) | N-(5-Phospho-D-ribosyl)anthranilate => 1-(2-Carboxyphenylamino)-1-deoxy-D-ribulose 5-phosphate | cytosol | 5.3.1.24 | WP_092531853.1 | -
Indole-3-glycerol-phosphate synthase | 1-(2-Carboxyphenylamino)-1-deoxy-D-ribulose 5-phosphate + H+ => C'-(3-Indolyl)-glycerol 3-phosphate + CO2 + H2O | cytosol | 4.1.1.48 | WP_092531823.1 | -
Tryptophan synthase (indoleglycerol phosphate) | C'-(3-Indolyl)-glycerol 3-phosphate + L-Serine => Glyceraldehyde 3-phosphate + H2O + L-Tryptophan | cytosol | 4.2.1.20 | WP_092531820.1 and WP_092532175.1 | -
Tryptophan synthase (indoleglycerol phosphate) | C'-(3-Indolyl)-glycerol 3-phosphate => Glyceraldehyde 3-phosphate + Indole | cytosol | 4.2.1.20 | WP_092531820.1 and WP_092532175.1 | -
Tryptophan synthase (indole) | Indole + L-Serine => H2O + L-Tryptophan | cytosol | 4.2.1.20 | WP_092531820.1 and WP_092532175.1 | -
Phenylalanine transaminase | 2-Oxoglutarate + L-Phenylalanine <=> L-Glutamate + Phenylpyruvate | cytosol | 2.6.1.9 | WP_092530229.1 or WP_092535372.1 or WP_092535807.1 | -
Tyrosine transaminase | 2-Oxoglutarate + L-Tyrosine <=> 3-(4-Hydroxyphenyl)pyruvate + L-Glutamate | cytosol | 2.6.1.1, 2.6.1.5, 2.6.1.57 | WP_092535372.1 or WP_092535807.1 | -
Chorismate mutase | Chorismate => Prephenate | cytosol | 5.4.99.5 | - | -
Prephenate dehydrogenase | NAD+ + Prephenate => 3-(4-Hydroxyphenyl)pyruvate + CO2 + NADH | cytosol | 1.3.1.12 | WP_092529822.1 | -
Prephenate dehydratase | H+ + Prephenate => CO2 + H2O + Phenylpyruvate | cytosol | 4.2.1.91 | WP_092532789.1 | -

Genes: WP_092531973.1, WP_092526809.1, WP_092531826.1, WP_092533589.1, WP_092530624.1, WP_092530755.1, WP_092531759.1, WP_092533583.1, WP_092533579.1, WP_092531823.1, WP_092530229.1, WP_092535372.1, WP_092535807.1, WP_092529822.1, WP_092532789.1, WP_092531853.1, WP_092536905.1, WP_092533615.1, WP_092533586.1, WP_092531820.1, WP_092532175.1

Subsystem: Tyrosine, Tryptophan, and Phenylalanine Metabolism